A KEGG organism pathway
Organism: Caldalkalibacillus thermarum (Prokaryotes > Bacteria > Bacilli > Caldalkalibacillus)
Derived from the reference map by orthology, which does not show that the pathway is active here.
Only part of this genome's gene assignments is listed here.

## Reaction sequence 1 (genes listed for only part of it)
(1) Phenylacetic acid => Phenylacetyl-CoA. ATP + Phenylacetic acid + CoA <=> AMP + Diphosphate + Phenylacetyl-CoA (R02539, EC 6.2.1.30). Catalysed by phenylacetate-CoA ligase: paaF (HUR95_03510).
(2) Phenylacetyl-CoA => 2-(1,2-Epoxy-1,2-dihydrophenyl)acetyl-CoA. Phenylacetyl-CoA + Oxygen + NADPH + H+ <=> 2-(1,2-Epoxy-1,2-dihydrophenyl)acetyl-CoA + H2O + NADP+ (R09838, EC 1.14.13.149). Catalysed by ring-1,2-phenylacetyl-CoA epoxidase subunit PaaA: paaA (HUR95_03645); ring-1,2-phenylacetyl-CoA epoxidase subunit PaaC: paaC (HUR95_03655); ring-1,2-phenylacetyl-CoA epoxidase subunit PaaD: paaJ (HUR95_03515).
(3) 2-(1,2-Epoxy-1,2-dihydrophenyl)acetyl-CoA <=> 2-Oxepin-2(3H)-ylideneacetyl-CoA (R09837, EC 5.3.3.18). Catalysed by 2-(1,2-epoxy-1,2-dihydrophenyl)acetyl-CoA isomerase: HUR95_03545, HUR95_15160.
(4) 2-Oxepin-2(3H)-ylideneacetyl-CoA => 3-Oxo-5,6-dehydrosuberyl-CoA semialdehyde. Reaction R09836.
(5) 3-Oxo-5,6-dehydrosuberyl-CoA semialdehyde => 3-Oxo-5,6-dehydrosuberyl-CoA. Reaction R09820.
(6) 3-Oxo-5,6-dehydrosuberyl-CoA => 5-Carboxy-2-pentenoyl-CoA. 3-Oxo-5,6-dehydrosuberyl-CoA + CoA <=> 5-Carboxy-2-pentenoyl-CoA + Acetyl-CoA (R09839, EC 2.3.1.223). Catalysed by 2-(1,2-epoxy-1,2-dihydrophenyl)acetyl-CoA isomerase: HUR95_03545, HUR95_15160.
(7) 5-Carboxy-2-pentenoyl-CoA => (3S)-3-Hydroxyadipyl-CoA. 5-Carboxy-2-pentenoyl-CoA + H2O <=> (3S)-3-Hydroxyadipyl-CoA (R06942, EC 4.2.1.17). Catalysed by enoyl-CoA hydratase: HUR95_03540.
(8) (3S)-3-Hydroxyadipyl-CoA => 3-Oxoadipyl-CoA. (3S)-3-Hydroxyadipyl-CoA + NAD+ <=> 3-Oxoadipyl-CoA + NADH + H+ (R06941, EC 1.1.1.157). Catalysed by 3-hydroxybutyryl-CoA dehydrogenase: HUR95_01920, HUR95_03550, HUR95_03555, HUR95_15255, HUR95_15290.
(9) 3-Oxoadipyl-CoA => Succinyl-CoA. Reaction R00829.

## Further reactions
Phenylacetyl-CoA => Phenylacetic acid. Phenylacetyl-CoA + H2O <=> Phenylacetic acid + CoA (R09840, EC 3.1.2.-). Catalysed by acyl-CoA thioesterase: paaI (HUR95_03450).
Phenylpyruvate <=> L-Phenylalanine. L-Phenylalanine + 2-Oxoglutarate <=> Phenylpyruvate + L-Glutamate (R00694, EC 2.6.1.1, 2.6.1.9). Catalysed by aspartate aminotransferase: HUR95_10180; histidinol-phosphate aminotransferase: hisC (HUR95_10025).
D-Phenylalanine <=> Phenylpyruvate. D-Phenylalanine + 2-Oxoglutarate <=> Phenylpyruvate + D-Glutamate (R01582, EC 2.6.1.21). Catalysed by D-alanine transaminase: dat (HUR95_09900).
L-Phenylalanine <=> Phenylpyruvate. L-Phenylalanine + H2O + NAD+ <=> Phenylpyruvate + Ammonia + NADH + H+ (R00688, EC 1.4.1.20). Catalysed by phenylalanine dehydrogenase: HUR95_03565.
2-Phenylacetamide => Phenylacetic acid. 2-Phenylacetamide + H2O <=> Phenylacetic acid + Ammonia (R02540, EC 3.5.1.4). Catalysed by amidase: HUR95_08010.
L-Phenylalanine => 2-Phenylacetamide. L-Phenylalanine + Oxygen <=> 2-Phenylacetamide + CO2 (R00698, EC 1.11.1.21). Catalysed by catalase-peroxidase: katG (HUR95_11110), katG (HUR95_16820).

The pathway described above: Phenylalanine metabolism - Caldalkalibacillus thermarum
KEGG pathway cthu00360
Class: Metabolism > Amino acid metabolism
